Glycerophospholipid metabolism in Streptomyces rubrolavendulae

Class: Membrane lipid metabolism. Proteins placed by automatic annotation (unreviewed entries).

Member: glycerol-3-phosphate dehydrogenase [NAD(P)(+)] (EC 1.1.1.94); glycerol-3-phosphate dehydrogenase (NAD(+)) (EC 1.1.1.8). Genes: gpsA (A4G23_04121, A0A1D8G763)
  sn-glycerol 3-phosphate + NAD(+) = dihydroxyacetone phosphate + NADH + H(+) [RHEA:11092]
  sn-glycerol 3-phosphate + NADP(+) = dihydroxyacetone phosphate + NADPH + H(+) [RHEA:11096]
